A KEGG organism pathway
Organism: Mycobacterium kokjensenii (Prokaryotes > Bacteria > Actinomycetota > Mycolicibacter)
The steps and any description are KEGG's general ones. This genome's genes are matched to them by orthology.
Only part of this genome's gene assignments is listed here.

Reaction sequence 1:
1. L-Serine => O-Acetyl-L-serine. L-Serine + Acetyl-CoA <=> O-Acetyl-L-serine + CoA (R00586, EC 2.3.1.30). Catalysed by serine O-acetyltransferase: cysE (MU0083_003542).
2. O-Acetyl-L-serine + Hydrogen sulfide => L-Cysteine. O-Acetyl-L-serine + Hydrogen sulfide <=> L-Cysteine + Acetate (R00897, EC 2.5.1.47). Catalysed by cysteine synthase: cysK (MU0083_003541).

Reaction sequence 2 (genes listed for only part of it):
1. Sulfate <=> Adenylyl sulfate. ATP + Sulfate <=> Diphosphate + Adenylyl sulfate (R00529, EC 2.7.7.4). Catalysed by bifunctional enzyme CysN/CysC: cysC (MU0083_001145); sulfate adenylyltransferase subunit 2: cysD (MU0083_001144).
2. Adenylyl sulfate => 3'-Phosphoadenylyl sulfate. ATP + Adenylyl sulfate <=> ADP + 3'-Phosphoadenylyl sulfate (R00509, EC 2.7.1.25). Catalysed by bifunctional enzyme CysN/CysC: cysC.
3. 3'-Phosphoadenylyl sulfate => Sulfite. Reaction R02021.
4. Sulfite <=> Hydrogen sulfide. Reaction R00858 or R00859.

Further reactions:
  Thiosulfate => Sulfite. Thiosulfate + Cyanide ion <=> Sulfite + Thiocyanate (R01931, EC 2.8.1.1). Catalysed by thiosulfate/3-mercaptopyruvate sulfurtransferase: MU0083_003285.
  Dimethyl sulfone => Methanesulfonic acid. Dimethyl sulfone + 2 Reduced FMN + 2 Oxygen <=> Methanesulfonic acid + Formaldehyde + 2 FMN + 2 H2O (R10203, EC 1.14.14.35). Catalysed by dimethylsulfone monooxygenase: sfnG (MU0083_002386).

Other genes on the map:
  cysT (MU0083_001342): sulfate/thiosulfate transport system permease protein [K02046]
  MU0083_001341: extracellular solute-binding protein [K23163]

This pathway is Sulfur metabolism - Mycobacterium kokjensenii.
KEGG pathway mkk00920
Class: Metabolism > Energy metabolism

Sulfur is an essential element for life and the metabolism of organic sulfur compounds plays an important role in the global sulfur cycle. Sulfur occurs in various oxidation states ranging from +6 in sulfate to -2 in sulfide (H2S). Sulfate reduction can occur in both an energy consuming assimilatory pathway and an energy producing dissimilatory pathway. The assimilatory pathway, which is found in a wide range of organisms, produces reduced sulfur compounds for the biosynthesis of S-containing amino acids and does not lead to direct excretion of sulfide. In the dissimilatory pathway, which is restricted to obligatory anaerobic bacterial and archaeal lineages, sulfate (or sulfur) is the terminal electron acceptor of the respiratory chain producing large quantities of inorganic sulfide. Both pathways start from the activation of sulfate by reaction with ATP to form adenylyl sulfate (APS). In the assimilatory pathway APS is converted to 3'-phosphoadenylyl sulfate (PAPS) and then reduced to sulfite, and sulfite is further reduced to sulfide by the assimilatory sulfite reductase. In the dissimilatory pathway APS is directly reduced to sulfite, and sulfite is further reduced to sulfide by the dissimilatory sulfite reductase. The capacity for oxidation of sulfur is quite widespread among bacteria and archaea, comprising phototrophs and chemolithoautotrophs. The SOX (sulfur-oxidation) system is a well-known sulfur oxidation pathway and is found in both photosynthetic and non-photosynthetic sulfur-oxidizing bacteria. Green sulfur bacteria and purple sulfur bacteria carry out anoxygenic photosynthesis with reduced sulfur compounds such as sulfide and elemental sulfur, as well as thiosulfate (in some species with the SOX system), as the electron donor for photoautotrophic growth. In some chemolithoautotrophic sulfur oxidizers (such as Thiobacillus denitrificans), it has been suggested that dissimilatory sulfur reduction enzymes operate in the reverse direction, forming a sulfur oxidation pathway from sulfite to APS and then to sulfate.

Modules complete in this genome:
  Cysteine biosynthesis, serine => cysteine (M00021)
  Assimilatory sulfate reduction, sulfate => H2S (M00176)
